Organism: Mangrovimicrobium sediminis. Proteins placed by automatic annotation (unreviewed entries).

Sub-pathway: 5-aminolevulinate from L-glutamyl-tRNA(Glu)
Step 1 of 2: glutamyl-tRNA reductase (EC 1.2.1.70). Genes: hemA (E4634_17985, A0A4Z0LWA4)
  (S)-4-amino-5-oxopentanoate + tRNA(Glu) + NADP(+) = L-glutamyl-tRNA(Glu) + NADPH + H(+) [RHEA:12344]
Step 2 of 2: glutamate-1-semialdehyde 2,1-aminomutase (EC 5.4.3.8). Genes: hemL (E4634_12975, A0A4Z0LYL8)
  (S)-4-amino-5-oxopentanoate = 5-aminolevulinate [RHEA:14265]

Sub-pathway: coproporphyrinogen-III from 5-aminolevulinate
Step 1 of 4: porphobilinogen synthase (EC 4.2.1.24). Genes: hemB (E4634_12980, A0A4Z0LYJ1)
  2 5-aminolevulinate = porphobilinogen + 2 H2O + H(+) [RHEA:24064]
Step 2 of 4: hydroxymethylbilane synthase (EC 2.5.1.61). Genes: hemC (E4634_07000, A0A4Z0M2P7)
  4 porphobilinogen + H2O = hydroxymethylbilane + 4 NH4(+) [RHEA:13185]
Step 3 of 4: uroporphyrinogen-III synthase (EC 4.2.1.75). Genes: E4634_06995 (A0A4Z0M4A5)
  hydroxymethylbilane = uroporphyrinogen III + H2O [RHEA:18965]
Step 4 of 4: uroporphyrinogen decarboxylase (EC 4.1.1.37). Genes: hemE (E4634_12355, A0A4Z0M0V7)
  uroporphyrinogen III + 4 H(+) = coproporphyrinogen III + 4 CO2 [RHEA:19865]

Sub-pathway: protoporphyrinogen-IX from coproporphyrinogen-III (AdoMet route)
Step 1 of 1: coproporphyrinogen dehydrogenase (EC 1.3.98.3). Genes: hemN (E4634_04985, A0A4Z0M512)
  coproporphyrinogen III + 2 S-adenosyl-L-methionine = protoporphyrinogen IX + 2 5'-deoxyadenosine + 2 L-methionine + 2 CO2 [RHEA:15425]

Sub-pathway: protoporphyrinogen-IX from coproporphyrinogen-III (O2 route)
Step 1 of 1: coproporphyrinogen oxidase (EC 1.3.3.3). Genes: hemF (E4634_14995, A0A4Z0LZW5)
  coproporphyrinogen III + O2 + 2 H(+) = protoporphyrinogen IX + 2 CO2 + 2 H2O [RHEA:18257]

Sub-pathway: protoporphyrin-IX from protoporphyrinogen-IX
Step 1 of 1. Genes: E4634_12970 (A0A4Z0LYT7)
  protoporphyrinogen IX + 3 A = protoporphyrin IX + 3 AH2 [RHEA:62000]

Pathway: protoporphyrin-IX biosynthesis (porphyrin-containing compound metabolism) in Mangrovimicrobium sediminis.
